Organism: Nonomuraea turkmeniaca. Proteins placed by automatic annotation (unreviewed entries).

Sub-pathway: UDP-N-acetyl-alpha-D-glucosamine from N-acetyl-alpha-D-glucosamine 1-phosphate
Step 1 of 1: UDP-N-acetylglucosamine diphosphorylase (EC 2.7.7.23); glucosamine-1-phosphate N-acetyltransferase (EC 2.3.1.157). Genes: glmU (ETD86_44045, A0A5S4F088)
  N-acetyl-alpha-D-glucosamine 1-phosphate + UTP + H(+) = UDP-N-acetyl-alpha-D-glucosamine + diphosphate [RHEA:13509]
  alpha-D-glucosamine 1-phosphate + acetyl-CoA = N-acetyl-alpha-D-glucosamine 1-phosphate + CoA + H(+) [RHEA:13725]

Pathway: UDP-N-acetyl-alpha-D-glucosamine biosynthesis (nucleotide-sugar biosynthesis) in Nonomuraea turkmeniaca.
